N(7)-methylguanine-tRNA biosynthesis in Bifidobacterium bombi DSM 19703

Class: tRNA modification. Proteins placed by automatic annotation (unreviewed entries).

Member: tRNA (guanine(46)-N(7))-methyltransferase (EC 2.1.1.33). Genes: trmB (BBOMB_1077, A0A080N4T0)
  guanosine(46) in tRNA + S-adenosyl-L-methionine = N(7)-methylguanosine(46) in tRNA + S-adenosyl-L-homocysteine [RHEA:42708]
